A KEGG organism pathway
Organism: Corynebacterium hadale (Prokaryotes > Bacteria > Actinomycetota > Corynebacterium)
Derived from the reference map by orthology, which does not show that the pathway is active here.

Reactions
- Nitrite => Nitric oxide. Nitric oxide + H2O + Ferricytochrome c <=> Nitrite + Ferrocytochrome c + H+ (R00783, EC 1.7.2.1). Catalysed by nitrite reductase (NO-forming): aniA (CHAD_00225).
- Nitrite => Nitric oxide. Nitric oxide + H2O + Oxidized azurin <=> Nitrite + Reduced azurin + H+ (R00785, EC 1.7.2.1). Catalysed by nitrite reductase (NO-forming): aniA.
- Nitrite => Ammonia. Ammonia + 3 NAD+ + 2 H2O <=> Nitrite + 3 NADH + 3 H+ (R00787, EC 1.7.1.15). Catalysed by nitrite reductase (NADH) large subunit: nasD (CHAD_01770); nitrite reductase (NADH) small subunit: nirD (CHAD_01775).
- Ammonia => L-Glutamine. ATP + L-Glutamate + Ammonia <=> ADP + Orthophosphate + L-Glutamine (R00253, EC 6.3.1.2). Catalysed by glutamine synthetase: glnA1 (CHAD_08435), glnA2 (CHAD_08535).
- L-Glutamate <=> Ammonia. L-Glutamate + NADP+ + H2O <=> 2-Oxoglutarate + Ammonia + NADPH + H+ (R00248, EC 1.4.1.4). Catalysed by glutamate dehydrogenase (NADP+): gdhA (CHAD_07800).
- CO2 => HCO3-. HCO3- + H+ <=> CO2 + H2O (R10092, EC 4.2.1.1). Catalysed by carbonic anhydrase: mtcA2 (CHAD_10470).
- 2-Nitropropane => Nitrite. Ethylnitronate + Oxygen + Reduced FMN <=> Acetaldehyde + Nitrite + FMN + H2O (R00025, EC 1.13.12.16). Catalysed by nitronate monooxygenase: CHAD_04140, pyrD2 (CHAD_06940).
- Formamide => Ammonia + Formate. Formamide + H2O <=> Formate + Ammonia (R00524, EC 3.5.1.49). Catalysed by formamidase: amdA2 (CHAD_09185).

Compounds on the reference map, across all species
Oxygen; CO2; Ammonia; L-Glutamate; Formate; L-Glutamine; Nitrite; Carbamoyl phosphate; Hydroxylamine; Nitrate; HCO3-; Formamide; Nitric oxide; Nitrogen; Nitrile; Nitrous oxide; Cyanate; Carbamate; Hydrazine; Nitroalkane

This pathway is Nitrogen metabolism - Corynebacterium hadale.
KEGG pathway chad00910
Class: Metabolism > Energy metabolism

The biological process of the nitrogen cycle is a complex interplay among different microorganisms catalyzing different reactions, where nitrogen is found in various oxidation states ranging from +5 in nitrate to -3 in ammonia. The core nitrogen cycle involves four reduction pathways and two oxidation pathways. Nitrogen fixation is the process of reducing atmospheric molecular nitrogen to ammonia, a biologically useful reduced form incorporated into amino acids and other vital compounds. The ability of fixing atmospheric nitrogen by the nitrogenase enzyme complex is present in restricted prokaryotes (diazotrophs). The other reduction pathways are assimilatory nitrate reduction and dissimilatory nitrate reduction both for conversion to ammonia, and denitrification. Denitrification is a respiration in which nitrate or nitrite is reduced as a terminal electron acceptor under low oxygen or anoxic conditions, producing gaseous nitrogen compounds (N2, NO and N2O) to the atmosphere. The two oxidation pathways are nitrification and anaerobic ammonium oxidation (anammox). Nitrification is the oxidation of ammonia (NH3) with oxygen into nitrite followed by the oxidation of nitrite into nitrate. The first step is performed by ammonia-oxidizing microorganisms (e.g., Nitrosomonas and Nitrosococcus) and the second step by nitrite-oxidizing microorganisms (e.g., Nitrobacter). Anammox is a biochemical process of oxidizing ammonium (NH4+) into dinitrogen gas (N2) using nitrite as an electron acceptor. It occurs in the anammoxosome, a membrane bound compartment inside the cytoplasm, of anammox bacteria (e.g., Planctomycetes).

Related pathways
- Arginine biosynthesis; Alanine, aspartate and glutamate metabolism; Cyanoamino acid metabolism; Glyoxylate and dicarboxylate metabolism; Methane metabolism; Other carbon fixation pathways
